# Nucleotide excision repair - Rhodobiaceae bacterium SMS8
KEGG pathway rbs03420
Organism: Rhodobiaceae bacterium SMS8 (Prokaryotes > Bacteria > Alphaproteobacteria > unclassified Rhodobiaceae)
Projected from a reference pathway through KEGG orthologs, so not all of it need apply to this organism.
Only part of this genome's gene assignments is listed here.
Class: Genetic Information Processing > Replication and repair

Genes
  ligA (RHODOSMS8_01885): DNA ligase (NAD+) [K01972; EC 6.5.1.2]
  polA (RHODOSMS8_03305): DNA polymerase I [K02335; EC 2.7.7.7]
  uvrD (RHODOSMS8_01882): ATP-dependent DNA helicase UvrD/PcrA/SRS2 [K03657; EC 5.6.2.4]
  uvrA (RHODOSMS8_01072): excinuclease ABC subunit A [K03701]
  uvrB (RHODOSMS8_02012): excinuclease ABC subunit B [K03702]
  uvrC (RHODOSMS8_02029): excinuclease ABC subunit C [K03703]
  mfd (RHODOSMS8_01030): transcription-repair coupling factor (superfamily II helicase) [K03723; EC 5.6.2.4]
